Organism: Triticum aestivum
Source: MapMan bin assignment (PLAZA 5.0)

Biosynthesis (50):
LOC123101959, LOC123098882, LOC123142935, LOC123138464, LOC543090, LOC123136741, LOC123098654, LOC123085113, TraesCS5B03G1186700, LOC123122955, LOC123111729, LOC123103512, LOC123167237, LOC123105146, LOC123085112, LOC123045591, LOC123190099, LOC123093384, LOC123053431, LOC123164276, LOC123128593, LOC123110078, LOC123121284, LOC123127315, LOC123113437,
LOC123088641, TraesCS4D03G0806500, LOC123148574, LOC123098181, LOC123189338, LOC123114594, LOC123100130, LOC123084716, LOC123105815, LOC123144392, LOC123046353, LOC123159032, LOC123152042, LOC123119305, LOC123159727, LOC123169172, LOC123054202, LOC123132647, LOC123144225, LOC123119080, LOC123136979, LOC123148870, LOC123092902, LOC123093611, LOC123145716

Perception and signal transduction (15):
LOC123135477 LOC123093394 LOC100682441 LOC123052098 LOC123084707 LOC123079785 LOC123097963 LOC100682512 LOC123058366 LOC123098668 LOC123085381 LOC123187957 LOC123044219 LOC123092658 LOC123062627

Conjugation and degradation (24):
- LOC123042553 (cytochrome P450 94C1-like)
- LOC123050483 (cytochrome P450 94C1-like)
- LOC123058066 (cytochrome P450 94C1)
- LOC123060705 (jasmonoyl--L-amino acid synthetase GH3.3)
- LOC123062662 (cytochrome P450 94C1)
- LOC123064325 (cytochrome P450 94B3)
- LOC123069272 (jasmonoyl--L-amino acid synthetase GH3.3)
- LOC123069945 (jasmonoyl--L-amino acid synthetase GH3.5)
- LOC123071482 (cytochrome P450 94C1-like)
- LOC123079819 (cytochrome P450 94C1)
- LOC123086352 (cytochrome P450 94C1)
- LOC123091696 (cytochrome P450 94C1)
- LOC123103009 (cytochrome P450 94C1)
- LOC123111159 (cytochrome P450 94C1)
- LOC123120219 (cytochrome P450 94C1-like)
- LOC123135087 (cytochrome P450 94C1)
- LOC123142111 (cytochrome P450 94B3)
- LOC123148866 (jasmonoyl--L-amino acid synthetase GH3.5)
- LOC123182186 (cytochrome P450 94C1)
- LOC123182780 (cytochrome P450 94B3)
- LOC123183299 (jasmonoyl--L-amino acid synthetase GH3.5)
- LOC123186453 (cytochrome P450 94C1-like)
- LOC123186455 (cytochrome P450 94C1-like)
- TraesCS2B03G1410300

MapMan bin: Phytohormone action > jasmonic acid
Identifier: 11.7
Parent bin: Phytohormone action
Child terms with annotated genes: Phytohormone action > jasmonic acid > biosynthesis (50); Phytohormone action > jasmonic acid > perception and signal transduction (15); Phytohormone action > jasmonic acid > conjugation and degradation (24)
